One subsystem of EMBL GEMs Geobacter metallireducens GS 15, a genome-scale metabolic model of Geobacter metallireducens GS 15: 3 reactions and 1 gene.
The model file names no subsystems; reactions are grouped by the subsystem or pathway that their identifiers have in BiGG, VMH, KEGG or MetaCyc, so a group may be only a fragment of its pathway.

- H2O + NAD+ + 2-Hydroxy-5-carboxymethylmuconate-Semialdehyde -> 2 H+ + NADH + 5-Carboxymethyl-2-hydroxymuconate in the cytosol. 4 carboxy 2 hydroxymuconate 6 semialdehyde dehydrogenase (EC 1.2.1.60), no gene assigned.
- 5-Carboxymethyl-2-hydroxymuconate -> 5-Carboxy-2-oxohept-3-enedioate in the cytosol. 5 carboxymethyl 2 hydroxymuconate delta isomerase (EC 5.3.3.10), no gene assigned.
- 2-Hydroxyhepta-2-4-dienedioate <-> 2-Oxohept-3-ene-1,7-dioate in the cytosol. 2-hydroxyhepta-2,4-diene-1,7-dioate isomerase, encoded by WP_004512873.1.

Subsystem: Tyrosine metabolism